D-glucarate degradation in Actinophytocola oryzae

Class: Carbohydrate acid metabolism. Proteins placed by automatic annotation (unreviewed entries).

Sub-pathway: 2,5-dioxopentanoate from D-glucarate
Step 2 of 2: 5-dehydro-4-deoxyglucarate dehydratase (EC 4.2.1.41). Genes: CLV71_11550 (A0A4R7V2K3)
  5-dehydro-4-deoxy-D-glucarate + H(+) = 2,5-dioxopentanoate + CO2 + H2O [RHEA:24608]
